Pathway: ATP-dependent chromatin remodeling - Vespa velutina (Asian hornet)
KEGG pathway vve03082
Organism: Vespa velutina (Asian hornet) (Eukaryotes > Animals > Insects > Hymenoptera)
The steps and any description are KEGG's general ones. This genome's genes are matched to them by orthology.
Class: Genetic Information Processing > Chromosome

## Genes
  Iswi (124956935): chromatin-remodeling complex ATPase chain Iswi-like isoform X1 [K11654; EC 5.6.2.-]
  Acf (124950852): bromodomain adjacent to zinc finger domain protein 1A isoform X1 [K11655]
  124946648: bromodomain adjacent to zinc finger domain protein 2B-like isoform X1 [K26167]
  Chrac-16 (124948663): chromatin accessibility complex 16kD protein [K11656]
  Chrac-14 (124948423): DNA polymerase epsilon subunit 3 [K02326; EC 2.7.7.7]
  124948435: uncharacterized protein LOC124948435 isoform X1 [K11657]
  E(bx) (124947897): nucleosome-remodeling factor subunit NURF301 isoform X1 [K11728]
  Caf1-55 (124950895): chromatin assembly factor 1 p55 subunit isoform X1 [K10752]
  124955209: chromatin complexes subunit BAP18 isoform X1 [K23406]
  Nurf-38 (124953859): inorganic pyrophosphatase [K11726; EC 3.6.1.1]
  124950374: mucin-12-like isoform X1 [K25830]
  Mi-2 (124950556): chromodomain-helicase-DNA-binding protein Mi-2 homolog isoform X1 [K11643; EC 5.6.2.-]
  HDAC1 (124954928): histone deacetylase HDAC1 [K06067; EC 3.5.1.98]
  MBD-like (124955397): methyl-CpG-binding domain protein 3 isoform X1 [K11590]
  MTA1-like (124955503): metastasis-associated protein MTA3 isoform X1 [K11660]
  simj (124949154): transcriptional repressor p66-beta-like isoform X1 [K23194]
  brm (124952344): ATP-dependent helicase brm isoform X1 [K11647; EC 5.6.2.-]
  Snr1 (124955006): SWI/SNF-related matrix-associated actin-dependent regulator of chromatin subfamily B member 1-A isoform X1 [K11648]
  mor (124957166): SWI/SNF complex subunit SMARCC2 isoform X1 [K11649]
  Bap60 (124946359): brahma-associated protein of 60 kDa isoform X1 [K11650]
  Bap111 (124955415): extensin [K11651]
  Arp1 (124947967): actin-5C [K05692]
  Bap55 (124954540): actin-like protein 6B isoform X1 [K11652]
  124955116: actin-like protein 6B [K11652]
  BCL7-like (124951061): B-cell CLL/lymphoma 7 protein family member B [K25605]
  osa (124951608): trithorax group protein osa isoform X1 [K11653]
  d4 (124946890): zinc finger protein ubi-d4-like isoform X1 [K13196]
  Bap170 (124947938): AT-rich interactive domain-containing protein 2 isoform X1 [K11765]
  polybromo (124954161): protein polybromo-1 isoform X1 [K11757]
  Brd7-9 (124951744): bromodomain-containing protein 7 isoform X1 [K11723]
  Ino80 (124948046): chromatin-remodeling ATPase INO80 isoform X1 [K11665; EC 5.6.2.-]
  124954931: INO80 complex subunit B [K11666]
  124953851: INO80 complex subunit C [K11667]
  l(3)L1231 (124956879): uncharacterized protein LOC124956879 [K11668]
  124948196: INO80 complex subunit E [K11669]
  NFRKB (124947851): nuclear factor related to kappa-B-binding protein [K11671]
  Rcd5 (124946582): microspherule protein 1 isoform X1 [K11674]
  Uch-L5 (124955993): ubiquitin carboxyl-terminal hydrolase isozyme L5 [K05610; EC 3.4.19.12]
  pont (124954369): ruvB-like 1 [K04499; EC 5.6.2.4]
  rept (124950754): ruvB-like 2 [K11338; EC 5.6.2.3]
  Arp5 (124955962): actin-related protein 5 isoform X1 [K11672]
  Arp8 (124952986): actin-related protein 8 isoform X1 [K11673]
  124947197: transcriptional repressor protein YY1-like [K09201]
  124947968: non-histone protein 10 isoform X1 [K11680]
  dom (124953889): helicase domino isoform X1 [K11661; EC 5.6.2.-]
  DMAP1 (124953076): DNA methyltransferase 1-associated protein 1 [K11324]
  Gas41 (124949758): YEATS domain-containing protein 4 [K11341]
  YL-1 (124952336): vacuolar protein sorting-associated protein 72 homolog [K11664]
  124951064: histone H2A [K11251]
  124953051: histone H2A [K11251]
  His2Av (124955804): histone H2A.V [K11251]
  124949239: histone H2A-like [K11251]
  124949391: histone H2A-like [K11251]
  124949395: histone H2A-like [K11251]
  124949396: histone H2A-like [K11251]
  124949397: histone H2A-like [K11251]
  124949398: histone H2A-like [K11251]
  124957758: histone H2A-like [K11251]
  Arp6 (124947369): actin-related protein 6 [K11662]
  124948445: zinc finger HIT domain-containing protein 1 [K11663]
  Nipped-A (124947123): transformation/transcription domain-associated protein isoform X1 [K08874]
  MRG15 (124955854): mortality factor 4-like protein 1 [K11339]
  MrgBP (124948376): MRG/MORF4L-binding protein [K11343]
  Brd8 (124955516): bromodomain-containing protein 8 isoform X1 [K11321]
  Ing3 (124947096): inhibitor of growth protein 3 isoform X1 [K11319]
  E(Pc) (124952130): enhancer of polycomb homolog 1 [K11322]
  Eaf6 (124956760): chromatin modification-related protein MEAF6 [K11344]
  124954318: histone acetyltransferase Tip60-like isoform X1 [K11304; EC 2.3.1.48]
  124954319: histone acetyltransferase Tip60-like [K11304; EC 2.3.1.48]
